Flavobacterium_sp__S1_bc01__testmultiplegenomes_RAST_fbamodel_SEED_model (TheMEMOLab/SalmonMicrobialGenomeAtlas_SMGA): Fatty acid elongation
Organism: Flavobacterium sp. S1
18 reactions and 7 genes.
The model file names no subsystems; reactions are grouped by the subsystem or pathway that their identifiers have in BiGG, VMH, KEGG or MetaCyc, so a group may be only a fragment of its pathway.

1. (S)-3-Hydroxytetradecanoyl-CoA:NAD+ oxidoreductase (rxn06777_c0), EC 1.1.1.211, 1.1.1.35
   NAD + (S)-3-Hydroxytetradecanoyl-CoA <=> NADH + H+ + 3-Oxotetradecanoyl-CoA  (cytosol_0)
   Genes: Flavobacterium_sp._S1_bc01__testmultiplegenomes.RAST.CDS.278

2. Lauroyl-CoA:acetyl-CoA C-acyltransferase (rxn06510_c0), EC 2.3.1.16
   Acetyl-CoA + Lauroyl-CoA <=> CoA + 3-Oxotetradecanoyl-CoA  (cytosol_0)
   Genes: Flavobacterium_sp._S1_bc01__testmultiplegenomes.RAST.CDS.3643 or Flavobacterium_sp._S1_bc01__testmultiplegenomes.RAST.CDS.3643

3. (S)-3-Hydroxyhexadecanoyl-CoA hydro-lyase (rxn03240_c0), EC 4.2.1.17, 4.2.1.74
   (S)-3-Hydroxyhexadecanoyl-CoA <=> H2O + (2E)-Hexadecenoyl-CoA  (cytosol_0)
   Genes: Flavobacterium_sp._S1_bc01__testmultiplegenomes.RAST.CDS.1422

4. (S)-Hydroxyhexanoyl-CoA:NAD+ oxidoreductase (rxn03249_c0), EC 1.1.1.211, 1.1.1.35
   NAD + (S)-Hydroxyhexanoyl-CoA <=> NADH + H+ + 3-Oxohexanoyl-CoA  (cytosol_0)
   Genes: (Flavobacterium_sp._S1_bc01__testmultiplegenomes.RAST.CDS.2878 or Flavobacterium_sp._S1_bc01__testmultiplegenomes.RAST.CDS.2905) or Flavobacterium_sp._S1_bc01__testmultiplegenomes.RAST.CDS.278

5. butanoyl CoA acetyl CoA C butanoyltransferase (rxn00874_c0), EC 2.3.1.16, 2.3.1.9
   Acetyl-CoA + Butyryl-CoA <=> CoA + 3-Oxohexanoyl-CoA  (cytosol_0)
   Genes: Flavobacterium_sp._S1_bc01__testmultiplegenomes.RAST.CDS.3643 or Flavobacterium_sp._S1_bc01__testmultiplegenomes.RAST.CDS.110 or Flavobacterium_sp._S1_bc01__testmultiplegenomes.RAST.CDS.279

6. (S)-Hydroxyhexanoyl-CoA hydro-lyase (rxn03250_c0), EC 4.2.1.-, 4.2.1.17, 4.2.1.74
   (S)-Hydroxyhexanoyl-CoA <=> H2O + (2E)-Hexenoyl-CoA  (cytosol_0)
   Genes: Flavobacterium_sp._S1_bc01__testmultiplegenomes.RAST.CDS.1422

7. (S)-3-Hydroxyhexadecanoyl-CoA:NAD+ oxidoreductase (rxn03239_c0), EC 1.1.1.211, 1.1.1.35
   NAD + (S)-3-Hydroxyhexadecanoyl-CoA <=> NADH + H+ + 3-Oxopalmitoyl-CoA  (cytosol_0)
   Genes: Flavobacterium_sp._S1_bc01__testmultiplegenomes.RAST.CDS.278

8. myristoyl-CoA:acetylCoA C-myristoyltransferase (rxn02804_c0), EC 2.3.1.155, 2.3.1.16
   Acetyl-CoA + Myristoyl-CoA <=> CoA + 3-Oxopalmitoyl-CoA  (cytosol_0)
   Genes: Flavobacterium_sp._S1_bc01__testmultiplegenomes.RAST.CDS.3643 or Flavobacterium_sp._S1_bc01__testmultiplegenomes.RAST.CDS.279

9. Hexanoyl-CoA:acetyl-CoA C-acyltransferase (rxn03248_c0), EC 2.3.1.16
   Acetyl-CoA + Hexanoyl-CoA <=> CoA + 3-Oxooctanoyl-CoA  (cytosol_0)
   Genes: Flavobacterium_sp._S1_bc01__testmultiplegenomes.RAST.CDS.3643 or Flavobacterium_sp._S1_bc01__testmultiplegenomes.RAST.CDS.279

10. (S)-Hydroxyoctanoyl-CoA:NAD+ oxidoreductase (rxn03246_c0), EC 1.1.1.211, 1.1.1.35
   NAD + (S)-Hydroxyoctanoyl-CoA <=> NADH + H+ + 3-Oxooctanoyl-CoA  (cytosol_0)
   Genes: Flavobacterium_sp._S1_bc01__testmultiplegenomes.RAST.CDS.278

11. (S)-Hydroxydecanoyl-CoA hydro-lyase (rxn03245_c0), EC 4.2.1.17, 4.2.1.74
   (S)-Hydroxydecanoyl-CoA <=> H2O + (2E)-Decenoyl-CoA  (cytosol_0)
   Genes: Flavobacterium_sp._S1_bc01__testmultiplegenomes.RAST.CDS.1422

12. (S)-3-Hydroxydodecanoyl-CoA hydro-lyase (rxn02911_c0), EC 4.2.1.17, 4.2.1.74
   (S)-3-Hydroxydodecanoyl-CoA <=> H2O + (2E)-Dodecenoyl-CoA  (cytosol_0)
   Genes: Flavobacterium_sp._S1_bc01__testmultiplegenomes.RAST.CDS.1422

13. (S)-Hydroxydecanoyl-CoA:NAD+ oxidoreductase (rxn03244_c0), EC 1.1.1.211, 1.1.1.35
   NAD + (S)-Hydroxydecanoyl-CoA <=> NADH + H+ + 3-Oxodecanoyl-CoA  (cytosol_0)
   Genes: Flavobacterium_sp._S1_bc01__testmultiplegenomes.RAST.CDS.278

14. Octanoyl-CoA:acetyl-CoA C-acyltransferase (rxn02680_c0), EC 2.3.1.16
   Acetyl-CoA + Octanoyl-CoA <=> CoA + 3-Oxodecanoyl-CoA  (cytosol_0)
   Genes: Flavobacterium_sp._S1_bc01__testmultiplegenomes.RAST.CDS.3643 or Flavobacterium_sp._S1_bc01__testmultiplegenomes.RAST.CDS.3643 or Flavobacterium_sp._S1_bc01__testmultiplegenomes.RAST.CDS.279

15. (S)-Hydroxyoctanoyl-CoA hydro-lyase (rxn03247_c0), EC 4.2.1.17, 4.2.1.74
   (S)-Hydroxyoctanoyl-CoA <=> H2O + (2E)-Octenoyl-CoA  (cytosol_0)
   Genes: Flavobacterium_sp._S1_bc01__testmultiplegenomes.RAST.CDS.1422

16. Decanoyl-CoA:acetyl-CoA C-acyltransferase (rxn03243_c0), EC 2.3.1.16
   Acetyl-CoA + Decanoyl-CoA <=> CoA + 3-Oxododecanoyl-CoA  (cytosol_0)
   Genes: Flavobacterium_sp._S1_bc01__testmultiplegenomes.RAST.CDS.3643 or Flavobacterium_sp._S1_bc01__testmultiplegenomes.RAST.CDS.3643 or Flavobacterium_sp._S1_bc01__testmultiplegenomes.RAST.CDS.279

17. (S)-3-Hydroxydodecanoyl-CoA:NAD+ oxidoreductase (rxn03242_c0), EC 1.1.1.211, 1.1.1.35
   NAD + (S)-3-Hydroxydodecanoyl-CoA <=> NADH + H+ + 3-Oxododecanoyl-CoA  (cytosol_0)
   Genes: Flavobacterium_sp._S1_bc01__testmultiplegenomes.RAST.CDS.278

18. (S)-3-Hydroxytetradecanoyl-CoA hydro-lyase (rxn03241_c0), EC 4.2.1.17, 4.2.1.74
   (S)-3-Hydroxytetradecanoyl-CoA <=> H2O + (2E)-Tetradecenoyl-CoA  (cytosol_0)
   Genes: Flavobacterium_sp._S1_bc01__testmultiplegenomes.RAST.CDS.1422

Genes: Flavobacterium_sp._S1_bc01__testmultiplegenomes.RAST.CDS.278, Flavobacterium_sp._S1_bc01__testmultiplegenomes.RAST.CDS.1422, Flavobacterium_sp._S1_bc01__testmultiplegenomes.RAST.CDS.2878, Flavobacterium_sp._S1_bc01__testmultiplegenomes.RAST.CDS.2905, Flavobacterium_sp._S1_bc01__testmultiplegenomes.RAST.CDS.3643, Flavobacterium_sp._S1_bc01__testmultiplegenomes.RAST.CDS.110, Flavobacterium_sp._S1_bc01__testmultiplegenomes.RAST.CDS.279